Pathway: Toll and Imd signaling pathway - Mastomys coucha (southern multimammate mouse)
KEGG pathway mcoc04624
Organism: Mastomys coucha (southern multimammate mouse) (Eukaryotes > Animals > Mammals > Rodents)
The steps and any description are KEGG's general ones. This genome's genes are matched to them by orthology.
Class: Organismal Systems > Immune system

Interactions and regulation (reference wiring, genes placed by orthology)
* Irak4 binds Myd88 and Irak1.
* Irak1 phosphorylates Nfkbia.
* Nfkbia binds Rel.
* Fbxw11/Btrc activates Nfkbia by ubiquitination.
* Duox2/Duox1 activates Hydrogen peroxide.
* Map3k4 activates Map2k3 by phosphorylation.
* Map2k3 activates Mapk13 group (Mapk13, Mapk14, Mapk11, Mapk12) by phosphorylation.
* Mapk13 group activates Atf2 by phosphorylation.
* Ube2d4 group (Ube2d4, Ube2d1, Ube2d2, Ube2d3, 116068076 [UBE2D], 116094066 [UBE2D], 116101411 [UBE2D]) binds Ube2v2 group (Ube2v2, Ube2v1, 116071386 [UBE2V], 116081505 [UBE2V], 116100597 [UBE2V]) and 116072766 [BIRC2_3]/116072810 [BIRC2_3].
* Ube2v2 group binds Ube2n/116068734 [UBE2N]/116093998 [UBE2N].
* 116072766 [BIRC2_3]/116072810 [BIRC2_3] binds Ube2n/116068734 [UBE2N]/116093998 [UBE2N].
* 116072766 [BIRC2_3]/116072810 [BIRC2_3] binds Casp8 (ubiquitination).
* Casp8 binds Fadd.
* Map3k7 activates Map2k7 by phosphorylation.
* Map3k7 binds Tab2.
* Map2k7 activates Mapk10/Mapk9/Mapk8 by phosphorylation.
* Ikbkb activates Nfkb1 by phosphorylation.
* Faf1 inhibits Nfkb1.

Genes
* Pglyrp2 (116076361): peptidoglycan recognition protein [K01446]
* Pglyrp4 (116093223): peptidoglycan recognition protein [K01446]
* 116093268: peptidoglycan recognition protein [K01446]
* Pglyrp1 (116101725): peptidoglycan recognition protein [K01446]
* Fadd (116103283): FAS-associated death domain protein [K02373]
* Nfkb1 (116093825): nuclear factor NF-kappa-B p105 subunit isoform X1 [K02580]
* Fbxw11 (116078965): F-box/WD repeat-containing protein 11 isoform X1 [K03362]
* Btrc (116103918): F-box/WD repeat-containing protein 1A isoform X1 [K03362]
* Casp8 (116088467): caspase-8 [K04398; EC 3.4.22.61]
* Tab2 (116097745): TGF-beta-activated kinase 1 and MAP3K7-binding protein 2 [K04404]
* Map3k7 (116088003): mitogen-activated protein kinase kinase kinase 7 isoform X1 [K04427; EC 2.7.11.25]
* Map3k4 (116079226): mitogen-activated protein kinase kinase kinase 4 isoform X1 [K04428; EC 2.7.11.25]
* Map2k7 (116068848): dual specificity mitogen-activated protein kinase kinase 7 isoform X1 [K04431; EC 2.7.12.2]
* Map2k3 (116077938): dual specificity mitogen-activated protein kinase kinase 3 isoform X1 [K04432; EC 2.7.12.2]
* Mapk10 (116067982): mitogen-activated protein kinase 10 isoform X1 [K04440; EC 2.7.11.24]
* Mapk9 (116076765): mitogen-activated protein kinase 9 isoform X1 [K04440; EC 2.7.11.24]
* Mapk8 (116085336): mitogen-activated protein kinase 8 isoform X1 [K04440; EC 2.7.11.24]
* Mapk13 (116075101): mitogen-activated protein kinase 13 [K04441; EC 2.7.11.24]
* Mapk14 (116075516): mitogen-activated protein kinase 14 isoform X1 [K04441; EC 2.7.11.24]
* Mapk11 (116077765): mitogen-activated protein kinase 11 isoform X1 [K04441; EC 2.7.11.24]
* Mapk12 (116077791): mitogen-activated protein kinase 12 isoform X1 [K04441; EC 2.7.11.24]
* Jun (116096245): transcription factor AP-1 [K04448]
* Atf2 (116091666): cyclic AMP-dependent transcription factor ATF-2 [K04450]
* Myd88 (116073051): myeloid differentiation primary response protein MyD88 [K04729]
* Irak1 (116086115): interleukin-1 receptor-associated kinase 1 isoform X1 [K04730; EC 2.7.11.1]
* Irak4 (116078433): interleukin-1 receptor-associated kinase 4 [K04733; EC 2.7.11.1]
* Nfkbia (116080443): NF-kappa-B inhibitor alpha [K04734]
* 116068076: ubiquitin-conjugating enzyme E2 D2B [K06689; EC 2.3.2.23]
* Ube2d4 (116069280): ubiquitin-conjugating enzyme E2 D4 isoform X1 [K06689; EC 2.3.2.23]
* Ube2d1 (116074575): ubiquitin-conjugating enzyme E2 D1 isoform X1 [K06689; EC 2.3.2.23]
* Ube2d2 (116087004): ubiquitin-conjugating enzyme E2 D2 isoform X1 [K06689; EC 2.3.2.23]
* Ube2d3 (116093820): ubiquitin-conjugating enzyme E2 D3 isoform X1 [K06689; EC 2.3.2.23]
* 116094066: ubiquitin-conjugating enzyme E2 D3-like [K06689; EC 2.3.2.23]
* 116101411: ubiquitin-conjugating enzyme E2-24 kDa-like [K06689; EC 2.3.2.23]
* Ikbkb (116069014): inhibitor of nuclear factor kappa-B kinase subunit beta [K07209; EC 2.7.11.10]
* Rel (116068901): proto-oncogene c-Rel isoform X1 [K09254]
* Ank2 (116093750): ankyrin-2 isoform X1 [K09255]
* 116068734: ubiquitin-conjugating enzyme E2 N-like [K10580; EC 2.3.2.23]
* Ube2n (116075659): ubiquitin-conjugating enzyme E2 N [K10580; EC 2.3.2.23]
* 116093998: ubiquitin-conjugating enzyme E2 N-like [K10580; EC 2.3.2.23]
* 116071386: ubiquitin-conjugating enzyme E2 variant 1 [K10704]
* 116081505: ubiquitin-conjugating enzyme E2 variant 1-like [K10704]
* Ube2v2 (116085620): ubiquitin-conjugating enzyme E2 variant 2 isoform X1 [K10704]
* Ube2v1 (116091833): ubiquitin-conjugating enzyme E2 variant 1 [K10704]
* 116100597: ubiquitin-conjugating enzyme E2 variant 2-like [K10704]
* Duox2 (116091779): dual oxidase 2 [K13411; EC 1.6.3.1, 1.11.1.-]
* Duox1 (116091780): dual oxidase 1 [K13411; EC 1.6.3.1, 1.11.1.-]
* 116072766: baculoviral IAP repeat-containing protein 3 isoform X1 [K16060]
* 116072810: baculoviral IAP repeat-containing protein 2 isoform X1 [K16060]
* Faf1 (116096407): FAS-associated factor 1 [K20703]
